Organism: Klebsiella pneumoniae subsp. ozaenae. Proteins placed by automatic annotation (unreviewed entries).

Other members. Genes: mdoD (NCTC5050_04477, A0A378B3X6), mdoG (NCTC5050_05193, A0A378BIH2), mdoC (NCTC5050_05194, A0A378BIJ2)

Pathway: osmoregulated periplasmic glucan (OPG) biosynthesis (glycan metabolism) in Klebsiella pneumoniae subsp. ozaenae.
